A KEGG organism pathway
Organism: Chlamydia poikilotherma (Prokaryotes > Bacteria > Chlamydiota > Chlamydia)
Derived from the reference map by orthology, which does not show that the pathway is active here.

## Reactions
5'-Methylthioadenosine => S-Methyl-5-thio-D-ribose 1-phosphate. 5'-Methylthioadenosine + Orthophosphate <=> Adenine + S-Methyl-5-thio-D-ribose 1-phosphate (R01402, EC 2.4.2.28). Catalysed by purine-nucleoside/S-methyl-5'-thioadenosine phosphorylase / adenosine deaminase: yfiH (C834K_0446).
L-Aspartate => 4-Phospho-L-aspartate. ATP + L-Aspartate <=> ADP + 4-Phospho-L-aspartate (R00480, EC 2.7.2.4). Catalysed by aspartate kinase: lysC (C834K_0735).
4-Phospho-L-aspartate => L-Aspartate 4-semialdehyde. L-Aspartate 4-semialdehyde + Orthophosphate + NADP+ <=> 4-Phospho-L-aspartate + NADPH + H+ (R02291, EC 1.2.1.11). Catalysed by aspartate-semialdehyde dehydrogenase: asd2 (C834K_0736).
3-Sulfino-L-alanine => 3-Sulfinylpyruvate. 3-Sulfino-L-alanine + 2-Oxoglutarate <=> 3-Sulfinylpyruvate + L-Glutamate (R02619, EC 2.6.1.1). Catalysed by aspartate aminotransferase: tyrB (C834K_0006).
L-Cysteine <=> Mercaptopyruvate. L-Cysteine + 2-Oxoglutarate <=> Mercaptopyruvate + Glutamate (R00896, EC 2.6.1.1). Catalysed by aspartate aminotransferase: tyrB.
L-Cysteate <=> 3-Sulfopyruvate. L-Cysteate + 2-Oxoglutarate <=> 3-Sulfopyruvate + L-Glutamate (R02433, EC 2.6.1.1). Catalysed by aspartate aminotransferase: tyrB.
(2R)-3-Sulfolactate <=> 3-Sulfopyruvate. (2R)-3-Sulfolactate + NAD+ <=> 3-Sulfopyruvate + NADH + H+ (R07136, EC 1.1.1.37). Catalysed by malate dehydrogenase: mdh (C834K_0755).

This pathway is Cysteine and methionine metabolism - Chlamydia poikilotherma.
KEGG pathway chla00270
Class: Metabolism > Amino acid metabolism
